Organism: Mucilaginibacter ginsenosidivorans. Proteins placed by automatic annotation (unreviewed entries).

Sub-pathway: AMP from IMP
Step 1 of 2: adenylosuccinate synthase (EC 6.3.4.4). Genes: purA (FRZ54_03800, A0A5B8URP6), purA (FRZ54_21255, A0A5B8V1F0)
  IMP + L-aspartate + GTP = N(6)-(1,2-dicarboxyethyl)-AMP + GDP + phosphate + 2 H(+) [RHEA:15753]
Step 2 of 2: adenylosuccinate lyase (EC 4.3.2.2). Genes: purB (FRZ54_18615, A0A5B8UZQ8)
  N(6)-(1,2-dicarboxyethyl)-AMP = fumarate + AMP [RHEA:16853]
  (2S)-2-[5-amino-1-(5-phospho-beta-D-ribosyl)imidazole-4-carboxamido]succinate = 5-amino-1-(5-phospho-beta-D-ribosyl)imidazole-4-carboxamide + fumarate [RHEA:23920]

Pathway: AMP biosynthesis via de novo pathway (purine metabolism) in Mucilaginibacter ginsenosidivorans.
